GDP-mannose biosynthesis in Scytosiphon promiscuus
Subsystem of 16bestgem Scytosiphon promiscuus MALE, a genome-scale metabolic model of Scytosiphon promiscuus. It holds 3 reactions and 12 genes.

- α-D-glucose 6-phosphate <-> β-D-fructofuranose 6-phosphate in the cytosol. beta-D-Glucose 6-phosphate ketol-isomerase, encoded by (S_promiscuus_M_contig18_4293_1) or (S_promiscuus_M_contig46_13898_1) or (S_promiscuus_M_contig12_1845_1) or (S_promiscuus_M_contig21_6187_1) or (S_promiscuus_M_contig12_1845_1 and S_promiscuus_M_contig46_13898_1).
- D-mannopyranose 6-phosphate <-> β-D-fructofuranose 6-phosphate in the cytosol. D-mannose-6-phosphate aldose-ketose-isomerase, encoded by (S_promiscuus_M_contig8_18256_1) or (S_promiscuus_M_contig13_2444_1) or (S_promiscuus_M_contig8_18206_1) or (S_promiscuus_M_contig7_17410_1) or (S_promiscuus_M_contig7_17412_1) or (S_promiscuus_M_contig7_17410_1 and S_promiscuus_M_contig7_17412_1 and S_promiscuus_M_contig13_2445_1 and S_promiscuus_M_contig8_18256_1 and S_promiscuus_M_contig13_2444_1) or (S_promiscuus_M_contig21_6187_1).
- α-D-mannose 1-phosphate <-> D-mannopyranose 6-phosphate in the cytosol. D-Mannose 6-phosphate 1,6-phosphomutase, encoded by (S_promiscuus_M_contig29_8579_1) or (S_promiscuus_M_contig6_16420_1).